Thiamine diphosphate biosynthesis in Cryptococcus deneoformans JEC21

Class: Cofactor biosynthesis. Proteins placed by automatic annotation (unreviewed entries).

Sub-pathway: thiamine diphosphate from thiamine
Step 1 of 1: thiamine diphosphokinase (EC 2.7.6.2). Genes: CNI01170 (Q5KBW1)
  thiamine + ATP = thiamine diphosphate + AMP + H(+) [RHEA:11576]

Sub-pathway: thiamine phosphate from 4-amino-2-methyl-5-diphosphomethylpyrimidine and 4-methyl-5-(2-phosphoethyl)-thiazole
Step 1 of 1: thiamine phosphate synthase (EC 2.5.1.3); hydroxyethylthiazole kinase (EC 2.7.1.50). Genes: CNI03710 (Q5KB56)
  2-[(2R,5Z)-2-carboxy-4-methylthiazol-5(2H)-ylidene]ethyl phosphate + 4-amino-2-methyl-5-(diphosphooxymethyl)pyrimidine + 2 H(+) = thiamine phosphate + CO2 + diphosphate [RHEA:47844]
  4-methyl-5-(2-phosphooxyethyl)-thiazole + 4-amino-2-methyl-5-(diphosphooxymethyl)pyrimidine + H(+) = thiamine phosphate + diphosphate [RHEA:22328]
  2-(2-carboxy-4-methylthiazol-5-yl)ethyl phosphate + 4-amino-2-methyl-5-(diphosphooxymethyl)pyrimidine + 2 H(+) = thiamine phosphate + CO2 + diphosphate [RHEA:47848]
  5-(2-hydroxyethyl)-4-methylthiazole + ATP = 4-methyl-5-(2-phosphooxyethyl)-thiazole + ADP + H(+) [RHEA:24212]
